A KEGG organism pathway
Organism: Pseudodesulfovibrio methanolicus (Prokaryotes > Bacteria > Thermodesulfobacteriota > Pseudodesulfovibrio)
Genes are placed on KEGG's reference pathway by orthology. The organism may not use every step.
Only part of this genome's gene assignments is listed here.

Reactions:
  CDP-diacylglycerol => Phosphatidylserine. CDP-diacylglycerol + L-Serine <=> CMP + Phosphatidylserine (R01800, EC 2.7.8.8). Catalysed by CDP-diacylglycerol---serine O-phosphatidyltransferase: pssA (V8V93_13490).
  sn-Glycerol 3-phosphate <=> Glycerone phosphate. sn-Glycerol 3-phosphate + FAD <=> Glycerone phosphate + FADH2 (R00848, EC 1.1.5.3). Catalysed by glycerol-3-phosphate dehydrogenase: glpA (V8V93_17565); glycerol-3-phosphate dehydrogenase subunit B: glpB (V8V93_17560).
  sn-Glycerol 3-phosphate => 1-Acyl-sn-glycerol 3-phosphate. Acyl phosphate + sn-Glycerol 3-phosphate <=> 1-Acyl-sn-glycerol 3-phosphate + Orthophosphate (R12241, EC 2.3.1.275). Catalysed by acyl phosphate:glycerol-3-phosphate acyltransferase: plsY (V8V93_15505).
  Ethanolamine <=> Acetaldehyde. Ethanolamine <=> Acetaldehyde + Ammonia (R00749, EC 4.3.1.7). Catalysed by ethanolamine ammonia-lyase small subunit: eutC (V8V93_17385).
  CDP-diacylglycerol => Phosphatidylglycerophosphate. CDP-diacylglycerol + sn-Glycerol 3-phosphate <=> CMP + Phosphatidylglycerophosphate (R01801, EC 2.7.8.5). Catalysed by CDP-diacylglycerol---glycerol-3-phosphate 3-phosphatidyltransferase: pgsA (V8V93_10610).
  CDP-diacylglycerol + Phosphatidylglycerol => Cardiolipin. Phosphatidylglycerol + CDP-diacylglycerol <=> Cardiolipin + CMP (R02030, EC 2.7.8.41). Catalysed by cardiolipin synthase (CMP-forming): pgsA (V8V93_10860).
  Phosphatidylglycerol => Cardiolipin. 2 Phosphatidylglycerol <=> Cardiolipin + Glycerol (R07390, EC 2.7.8.-). Catalysed by cardiolipin synthase A/B: cls (V8V93_10745).

Name of this pathway: Glycerophospholipid metabolism - Pseudodesulfovibrio methanolicus
KEGG pathway pmen00564
Class: Metabolism > Lipid metabolism

Modules complete in this genome:
  Phosphatidylethanolamine (PE) biosynthesis, PA => PS => PE (M00093)
